Polypeptide chain elongation in Candidatus Protochlamydia naegleriophila

Class: Protein biosynthesis. Proteins placed by automatic annotation (unreviewed entries).

Other members. Genes: efp3 (PNK_2079, A0A0U5ETU0)
